Agmatine biosynthesis in Methylomonas methanica MC09

Class: Amine and polyamine biosynthesis. Proteins placed by automatic annotation (unreviewed entries).

Sub-pathway: agmatine from L-arginine
Step 1 of 1: arginine decarboxylase (EC 4.1.1.19). Genes: speA (Metme_0197, F9ZYV0)
  L-arginine + H(+) = agmatine + CO2 [RHEA:17641]
